A KEGG organism pathway
Organism: Candidatus Erwinia haradaeae (Prokaryotes > Bacteria > Enterobacteria > Erwinia)
Projected from a reference pathway through KEGG orthologs, so not all of it need apply to this organism.

Reaction sequence 1 (genes listed for only part of it)
(1) D-Glyceraldehyde 3-phosphate + Pyruvate <=> 1-Deoxy-D-xylulose 5-phosphate. Pyruvate + D-Glyceraldehyde 3-phosphate <=> 1-Deoxy-D-xylulose 5-phosphate + CO2 (R05636, EC 2.2.1.7). Catalysed by 1-deoxy-D-xylulose-5-phosphate synthase: dxs (ERCIPSTX3056_232).
(2) 1-Deoxy-D-xylulose 5-phosphate => 2-C-Methyl-D-erythritol 4-phosphate. 2-C-Methyl-D-erythritol 4-phosphate + NADP+ <=> 1-Deoxy-D-xylulose 5-phosphate + NADPH + H+ (R05688, EC 1.1.1.267). Catalysed by 1-deoxy-D-xylulose-5-phosphate reductoisomerase: dxr (ERCIPSTX3056_189).
(3) 2-C-Methyl-D-erythritol 4-phosphate => 4-(Cytidine 5'-diphospho)-2-C-methyl-D-erythritol. 2-C-Methyl-D-erythritol 4-phosphate + CTP <=> 4-(Cytidine 5'-diphospho)-2-C-methyl-D-erythritol + Diphosphate (R05633, EC 2.7.7.60). Catalysed by 2-C-methyl-D-erythritol 4-phosphate cytidylyltransferase: ispD (ERCIPSTX3056_610).
(4) 4-(Cytidine 5'-diphospho)-2-C-methyl-D-erythritol => 2-Phospho-4-(cytidine 5'-diphospho)-2-C-methyl-D-erythritol. 4-(Cytidine 5'-diphospho)-2-C-methyl-D-erythritol + ATP <=> 2-Phospho-4-(cytidine 5'-diphospho)-2-C-methyl-D-erythritol + ADP (R05634, EC 2.7.1.148). Catalysed by 4-diphosphocytidyl-2-C-methyl-D-erythritol kinase: ispE (ERCIPSTX3056_404).
(5) 2-Phospho-4-(cytidine 5'-diphospho)-2-C-methyl-D-erythritol => 2-C-Methyl-D-erythritol 2,4-cyclodiphosphate. 2-Phospho-4-(cytidine 5'-diphospho)-2-C-methyl-D-erythritol <=> 2-C-Methyl-D-erythritol 2,4-cyclodiphosphate + CMP (R05637, EC 4.6.1.12). Catalysed by 2-C-methyl-D-erythritol 2,4-cyclodiphosphate synthase: ispF (ERCIPSTX3056_611).
(6) 2-C-Methyl-D-erythritol 2,4-cyclodiphosphate => 1-Hydroxy-2-methyl-2-butenyl 4-diphosphate. 2-C-Methyl-D-erythritol 2,4-cyclodiphosphate + 2 Reduced ferredoxin <=> 1-Hydroxy-2-methyl-2-butenyl 4-diphosphate + H2O + 2 Oxidized ferredoxin (R08689, EC 1.17.7.1). Catalysed by (E)-4-hydroxy-3-methylbut-2-enyl-diphosphate synthase: ispG (ERCIPSTX3056_503). Alternatively: 1-Hydroxy-2-methyl-2-butenyl 4-diphosphate + H2O + Oxidized flavodoxin <=> 2-C-Methyl-D-erythritol 2,4-cyclodiphosphate + Reduced flavodoxin (R10859, EC 1.17.7.3). Catalysed by (E)-4-hydroxy-3-methylbut-2-enyl-diphosphate synthase: ispG.
(7) 1-Hydroxy-2-methyl-2-butenyl 4-diphosphate => Isopentenyl diphosphate. 1-Hydroxy-2-methyl-2-butenyl 4-diphosphate + 2 Reduced ferredoxin + 2 H+ <=> Isopentenyl diphosphate + 2 Oxidized ferredoxin + H2O (R05884, EC 1.17.7.4). Catalysed by 4-hydroxy-3-methylbut-2-en-1-yl diphosphate reductase: ispH (ERCIPSTX3056_468).
(8) Isopentenyl diphosphate <=> Dimethylallyl diphosphate. Reaction R01123. No gene is listed for this step.

Reaction sequence 2 (genes listed for only part of it)
(1) Dimethylallyl diphosphate + Isopentenyl diphosphate => Geranyl diphosphate. Dimethylallyl diphosphate + Isopentenyl diphosphate <=> Diphosphate + Geranyl diphosphate (R01658, EC 2.5.1.1). Catalysed by farnesyl diphosphate synthase: ispA (ERCIPSTX3056_231).
(2) Geranyl diphosphate + Isopentenyl diphosphate => trans,trans-Farnesyl diphosphate. Geranyl diphosphate + Isopentenyl diphosphate <=> Diphosphate + trans,trans-Farnesyl diphosphate (R02003, EC 2.5.1.10). Catalysed by farnesyl diphosphate synthase: ispA.
(3) trans,trans-Farnesyl diphosphate + Isopentenyl diphosphate => Geranylgeranyl diphosphate. Reaction R02061. No gene is listed for this step.

Further reactions
  trans-Anhydromevalonate 5-phosphate => Isopentenyl phosphate. trans-Anhydromevalonate 5-phosphate <=> Isopentenyl phosphate + CO2 (R12895, EC 4.1.1.126). Catalysed by flavin prenyltransferase: ubiX (ERCIPSTX3056_236).
  1-Hydroxy-2-methyl-2-butenyl 4-diphosphate => Dimethylallyl diphosphate. Dimethylallyl diphosphate + 2 Oxidized ferredoxin + H2O <=> 1-Hydroxy-2-methyl-2-butenyl 4-diphosphate + 2 Reduced ferredoxin + 2 H+ (R08210, EC 1.17.7.4). Catalysed by 4-hydroxy-3-methylbut-2-en-1-yl diphosphate reductase: ispH.
  trans,trans-Farnesyl diphosphate => di-trans,poly-cis-Undecaprenyl diphosphate. trans,trans-Farnesyl diphosphate + 8 Isopentenyl diphosphate <=> di-trans,poly-cis-Undecaprenyl diphosphate + 8 Diphosphate (R06447, EC 2.5.1.31). Catalysed by undecaprenyl diphosphate synthase: ispU (ERCIPSTX3056_190).
  trans,trans-Farnesyl diphosphate => all-trans-Octaprenyl diphosphate. trans,trans-Farnesyl diphosphate + 5 Isopentenyl diphosphate <=> all-trans-Octaprenyl diphosphate + 5 Diphosphate (R09248, EC 2.5.1.90). Catalysed by octaprenyl-diphosphate synthase: ispB (ERCIPSTX3056_156).

The pathway described above: Terpenoid backbone biosynthesis - Candidatus Erwinia haradaeae
KEGG pathway ehd00900
Class: Metabolism > Metabolism of terpenoids and polyketides

Terpenoids, also known as isoprenoids, are a large class of natural products consisting of isoprene (C5) units. There are two biosynthetic pathways, the mevalonate pathway and the non-mevalonate pathway or the MEP/DOXP pathway, for the terpenoid building blocks: isopentenyl diphosphate (IPP) and dimethylallyl diphosphate (DMAPP). The action of prenyltransferases then generates higher-order building blocks: geranyl diphosphate (GPP), farsenyl diphosphate (FPP), and geranylgeranyl diphosphate (GGPP), which are the precursors of monoterpenoids (C10), sesquiterpenoids (C15), and diterpenoids (C20), respectively. Condensation of these building blocks gives rise to the precursors of sterols (C30) and carotenoids (C40). The MEP/DOXP pathway is absent in higher animals and fungi, but in green plants the MEP/DOXP and mevalonate pathways co-exist in separate cellular compartments. The MEP/DOXP pathway, operating in the plastids, is responsible for the formation of essential oil monoterpenes and linalyl acetate, some sesquiterpenes, diterpenes, and carotenoids and phytol. The mevalonate pathway, operating in the cytosol, gives rise to triterpenes, sterols, and most sesquiterpenes.
